Purine catabolism in Coprococcus eutactus ERR1203946
Subsystem of AGORA2 Coprococcus eutactus ERR1203946, a genome-scale metabolic model of Coprococcus eutactus ERR1203946, version 2.01. It holds 8 reactions and 5 genes.

- 5-amino-1-(5-phospho-D-ribosyl)imidazole-4-carboxylate + proton -> 5-amino-1-(5-phospho-D-ribosyl)imidazole + Carbon dioxide in the cytosol. 5aizc decarboxylase (EC 4.1.1.21), encoded by (ERR1203946.contigs.RAST.CDS.163 and unknown gene) or ERR1203946.contigs.RAST.CDS.163. MetaNetX MNXR81638.
- 2-deoxyadenosine + hydrogenphosphate <-> 2-Deoxy-D-ribose 1-phosphate + Adenine in the cytosol. Purine-Nucleoside Phosphorylase (Deoxyadenosine) (EC 2.4.2.1), encoded by ERR1203946.contigs.RAST.CDS.2685. Rhea 27745; KEGG R02557; MetaNetX MNXR103344.
- Deoxyguanosine + hydrogenphosphate <-> 2-Deoxy-D-ribose 1-phosphate + Guanine in the cytosol. Purine-Nucleoside Phosphorylase (Deoxyguanosine) (EC 2.4.2.1, 2.4.2.4), encoded by ERR1203946.contigs.RAST.CDS.2685. Rhea 27741; KEGG R01969; MetaNetX MNXR103346.
- Deoxyinosine + hydrogenphosphate <-> 2-Deoxy-D-ribose 1-phosphate + Hypoxanthine in the cytosol. Purine-Nucleoside Phosphorylase (Deoxyinosine) (EC 2.4.2.1, 2.4.2.4), encoded by ERR1203946.contigs.RAST.CDS.2685. Rhea 27753; KEGG R02748; MetaNetX MNXR103348.
- Inosine + hydrogenphosphate <-> Hypoxanthine + alpha-D-Ribose 1-phosphate in the cytosol. Purine-Nucleoside Phosphorylase (Inosine) (EC 2.4.2.1, 2.4.2.15), encoded by ERR1203946.contigs.RAST.CDS.2685. Rhea 27649; KEGG R01863; MetaNetX MNXR103347.
- Guanosine + hydrogenphosphate <-> Guanine + alpha-D-Ribose 1-phosphate in the cytosol. Purine-Nucleoside Phosphorylase (Guanosine) (EC 2.4.2.1, 2.4.2.15), encoded by ERR1203946.contigs.RAST.CDS.2685. Rhea 13236; KEGG R02147; MetaNetX MNXR103345.
- 5-Phospho-alpha-D-ribose 1-diphosphate + Xanthine -> Diphosphate + Xanthosine 5-phosphate in the cytosol. xanthine phosphoribosyltransferase (EC 2.4.2.22, 2.4.2.8), encoded by ERR1203946.contigs.RAST.CDS.2068 or ERR1203946.contigs.RAST.CDS.315. KEGG R02142; MetaNetX MNXR105243.
- Water + Nicotinamide adenine dinucleotide + Xanthine -> proton + Nicotinamide adenine dinucleotide - reduced + Urate in the cytosol. Xanthine:NAD+ Oxidoreductase (EC 1.17.1.4), encoded by unknown gene and ERR1203946.contigs.RAST.CDS.2912 and unknown gene. MetaNetX MNXR5348.